AGORA2 Halomonas campaniensis LS21: Naphthalene degradation
Organism: Halomonas campaniensis LS21
4 reactions and 2 genes.
Reactions are grouped by the subsystem they have in other AGORA2 strains.

1. salicylate,NADH:oxygen oxidoreductase (HSNOOX), EC 1.14.13.1
   4-Hydroxymethylsalicylate + 2 H+ + NADH + O2 => 4-Hydroxymethylcatechol + CO2 + H2O + NAD+  (cytoplasm)
   Genes: FF32_RS13540

2. salicylate,NADH:oxygen oxidoreductase (MCREAOOX), EC 1.14.13.1
   2 H+ + m-Cresotic acid + NADH + O2 => 4-Methylcatechol + CO2 + H2O + NAD+  (cytoplasm)
   Genes: FF32_RS13540

3. Acetyl-CoA:acetoacetyl-CoA transferase, alpha subunit (EC 2.8.3.8) (SNCOAT), EC 2.8.3.-
   Naphthyl-2-methyl-succinic acid + Succinyl-CoA <=> Naphthyl-2-methyl-succinyl-CoA + Succinate  (cytoplasm)
   Genes: FF32_RS07400 and unknown gene

4. salicylate,NADH:oxygen oxidoreductase (SNOOX), EC 1.14.13.1
   3-Methylsalicylate + 2 H+ + NADH + O2 => 3-Methylcatechol + CO2 + H2O + NAD+  (cytoplasm)
   Genes: FF32_RS13540